Pathway: Fatty acid degradation - Candidatus Nitrotoga arctica
KEGG pathway narc00071
Organism: Candidatus Nitrotoga arctica (Prokaryotes > Bacteria > Betaproteobacteria > Nitrotoga)
Derived from the reference map by orthology, which does not show that the pathway is active here.
Class: Metabolism > Lipid metabolism

## beta-Oxidation (module M00087, partly present)
1) Palmitoyl-CoA => trans-Hexadec-2-enoyl-CoA. Palmitoyl-CoA + FAD <=> trans-Hexadec-2-enoyl-CoA + FADH2 (R01279, EC 1.3.99.-). Catalysed by acyl-CoA dehydrogenase: fadE (NTG6680_1245).
2) trans-Hexadec-2-enoyl-CoA <=> (S)-3-Hydroxyhexadecanoyl-CoA. Reaction R04738. No gene is listed for this step.
3) (S)-3-Hydroxyhexadecanoyl-CoA <=> 3-Oxopalmitoyl-CoA. (S)-3-Hydroxyhexadecanoyl-CoA + NAD+ <=> 3-Oxopalmitoyl-CoA + NADH + H+ (R04737, EC 1.1.1.35). Catalysed by 3-hydroxyacyl-CoA dehydrogenase: NTG6680_1248.
4) 3-Oxopalmitoyl-CoA <=> Tetradecanoyl-CoA + Acetyl-CoA. Tetradecanoyl-CoA + Acetyl-CoA <=> CoA + 3-Oxopalmitoyl-CoA (R03991, EC 2.3.1.16). Catalysed by acetyl-CoA acyltransferase: paaJ (NTG6680_1249).
5) Tetradecanoyl-CoA => trans-Tetradec-2-enoyl-CoA. Tetradecanoyl-CoA + FAD <=> trans-Tetradec-2-enoyl-CoA + FADH2 (R03990, EC 1.3.99.-). Catalysed by acyl-CoA dehydrogenase: fadE.
6) trans-Tetradec-2-enoyl-CoA <=> (S)-3-Hydroxytetradecanoyl-CoA. Reaction R04740. No gene is listed for this step.
7) (S)-3-Hydroxytetradecanoyl-CoA <=> 3-Oxotetradecanoyl-CoA. (S)-3-Hydroxytetradecanoyl-CoA + NAD+ <=> 3-Oxotetradecanoyl-CoA + NADH (R04739, EC 1.1.1.35). Catalysed by 3-hydroxyacyl-CoA dehydrogenase: NTG6680_1248.
8) 3-Oxotetradecanoyl-CoA <=> Lauroyl-CoA + Acetyl-CoA. Lauroyl-CoA + Acetyl-CoA <=> CoA + 3-Oxotetradecanoyl-CoA (R03858, EC 2.3.1.16). Catalysed by acetyl-CoA acyltransferase: paaJ.
9) Lauroyl-CoA => 2-trans-Dodecenoyl-CoA. Lauroyl-CoA + FAD <=> 2-trans-Dodecenoyl-CoA + FADH2 (R03857, EC 1.3.99.-). Catalysed by acyl-CoA dehydrogenase: fadE.
10) 2-trans-Dodecenoyl-CoA <=> (S)-3-Hydroxydodecanoyl-CoA. Reaction R04170. No gene is listed for this step.
11) (S)-3-Hydroxydodecanoyl-CoA <=> 3-Oxododecanoyl-CoA. (S)-3-Hydroxydodecanoyl-CoA + NAD+ <=> 3-Oxododecanoyl-CoA + NADH + H+ (R04741, EC 1.1.1.35). Catalysed by 3-hydroxyacyl-CoA dehydrogenase: NTG6680_1248.
12) 3-Oxododecanoyl-CoA <=> Decanoyl-CoA + Acetyl-CoA. Decanoyl-CoA + Acetyl-CoA <=> CoA + 3-Oxododecanoyl-CoA (R04742, EC 2.3.1.16). Catalysed by acetyl-CoA acyltransferase: paaJ.
13) Decanoyl-CoA => trans-Dec-2-enoyl-CoA. Decanoyl-CoA + FAD <=> trans-Dec-2-enoyl-CoA + FADH2 (R04754, EC 1.3.99.-). Catalysed by acyl-CoA dehydrogenase: fadE.
14) trans-Dec-2-enoyl-CoA <=> (S)-Hydroxydecanoyl-CoA. Reaction R04744. No gene is listed for this step.
15) (S)-Hydroxydecanoyl-CoA <=> 3-Oxodecanoyl-CoA. (S)-Hydroxydecanoyl-CoA + NAD+ <=> 3-Oxodecanoyl-CoA + NADH + H+ (R04743, EC 1.1.1.35). Catalysed by 3-hydroxyacyl-CoA dehydrogenase: NTG6680_1248.
16) 3-Oxodecanoyl-CoA <=> Octanoyl-CoA + Acetyl-CoA. Octanoyl-CoA + Acetyl-CoA <=> CoA + 3-Oxodecanoyl-CoA (R03778, EC 2.3.1.16). Catalysed by acetyl-CoA acyltransferase: paaJ.
17) Octanoyl-CoA => trans-Oct-2-enoyl-CoA. Octanoyl-CoA + FAD <=> trans-Oct-2-enoyl-CoA + FADH2 (R03777, EC 1.3.99.-). Catalysed by acyl-CoA dehydrogenase: fadE.
18) trans-Oct-2-enoyl-CoA <=> (S)-3-Hydroxyoctanoyl-CoA. Reaction R04746. No gene is listed for this step.
19) (S)-3-Hydroxyoctanoyl-CoA <=> 3-Oxooctanoyl-CoA. (S)-3-Hydroxyoctanoyl-CoA + NAD+ <=> 3-Oxooctanoyl-CoA + NADH + H+ (R04745, EC 1.1.1.35). Catalysed by 3-hydroxyacyl-CoA dehydrogenase: NTG6680_1248.
20) 3-Oxooctanoyl-CoA <=> Hexanoyl-CoA + Acetyl-CoA. Hexanoyl-CoA + Acetyl-CoA <=> CoA + 3-Oxooctanoyl-CoA (R04747, EC 2.3.1.16). Catalysed by acetyl-CoA acyltransferase: paaJ.
21) Hexanoyl-CoA => trans-Hex-2-enoyl-CoA. Hexanoyl-CoA + FAD <=> trans-Hex-2-enoyl-CoA + FADH2 (R04751, EC 1.3.99.-). Catalysed by acyl-CoA dehydrogenase: fadE.
22) trans-Hex-2-enoyl-CoA <=> (S)-Hydroxyhexanoyl-CoA. Reaction R04749. No gene is listed for this step.
23) (S)-Hydroxyhexanoyl-CoA <=> 3-Oxohexanoyl-CoA. (S)-Hydroxyhexanoyl-CoA + NAD+ <=> 3-Oxohexanoyl-CoA + NADH + H+ (R04748, EC 1.1.1.35). Catalysed by 3-hydroxyacyl-CoA dehydrogenase: NTG6680_1248.
24) 3-Oxohexanoyl-CoA <=> Butanoyl-CoA + Acetyl-CoA. Acetyl-CoA + Butanoyl-CoA <=> CoA + 3-Oxohexanoyl-CoA (R01177, EC 2.3.1.16). Catalysed by acetyl-CoA acyltransferase: paaJ.
25) Butanoyl-CoA => Crotonoyl-CoA. Butanoyl-CoA + FAD <=> FADH2 + Crotonoyl-CoA (R01175, EC 1.3.99.-). Catalysed by acyl-CoA dehydrogenase: fadE.
26) Crotonoyl-CoA <=> (S)-3-Hydroxybutanoyl-CoA. Reaction R03026. No gene is listed for this step.
27) (S)-3-Hydroxybutanoyl-CoA <=> Acetoacetyl-CoA. (S)-3-Hydroxybutanoyl-CoA + NAD+ <=> Acetoacetyl-CoA + NADH + H+ (R01975, EC 1.1.1.35). Catalysed by 3-hydroxyacyl-CoA dehydrogenase: NTG6680_1248.
28) Acetoacetyl-CoA <=> Acetyl-CoA. 2 Acetyl-CoA <=> CoA + Acetoacetyl-CoA (R00238, EC 2.3.1.16). Catalysed by acetyl-CoA acyltransferase: paaJ.

## Further reactions
* Hexadecanoic acid <=> Palmitoyl-CoA. ATP + Hexadecanoic acid + CoA <=> AMP + Palmitoyl-CoA + Diphosphate (R01280, EC 6.2.1.3). Catalysed by long-chain-fatty-acid---CoA ligase: NTG6680_1246.
* Primary alcohol <=> Aldehyde. Primary alcohol + NAD+ <=> Aldehyde + NADH + H+ (R00623, EC 1.1.1.1). Catalysed by S-(hydroxymethyl)glutathione dehydrogenase / alcohol dehydrogenase: frmA (NTG6680_1944).

## Modules complete in this genome
* beta-Oxidation, acyl-CoA synthesis (M00086)
